# Protein homeostasis > ubiquitin-proteasome system

Organism: Chenopodium quinoa
Source: MapMan bin assignment (PLAZA 5.0)

Protein homeostasis > ubiquitin-proteasome system > N-degron pathways (62):
LOC110714037, AUR62030999, LOC110730902, AUR62008246, LOC110732192, LOC110691288, AUR62043523, LOC110730907, LOC110693180, AUR62012162, AUR62010991, LOC110700423, LOC110713950, AUR62022586, LOC110692741, LOC110688018, LOC110726700, LOC110681937, LOC110740034, AUR62030998, AUR62029902, LOC110725205, LOC110738046, AUR62041182, LOC110699185,
AUR62031221, AUR62038864, AUR62019301, LOC110684501, AUR62031803, AUR62021502, LOC110706839, LOC110689680, LOC110736218, LOC110685296, LOC110728120, AUR62042382, AUR62029193, AUR62022867, LOC110682437, AUR62024453, LOC110739870, LOC110727052, AUR62008427, LOC110702402, LOC110702144, AUR62014948, AUR62021668, LOC110726295, LOC110689806,
AUR62010709, AUR62030913, LOC110732887, AUR62010254, AUR62012235, LOC110707290, LOC110728045, AUR62016122, AUR62014950, LOC110693564, AUR62043999, AUR62017839

Protein homeostasis > ubiquitin-proteasome system > ubiquitin-fold protein conjugation (681):
AUR62000103 AUR62000176 AUR62000242 AUR62000655 AUR62000875 AUR62000877 AUR62000878 AUR62000879 AUR62000880 AUR62000887 AUR62001175 AUR62001298 AUR62001351 AUR62001395 AUR62001555 AUR62001987 AUR62002199 AUR62002279 AUR62002391 AUR62003410 AUR62003619 AUR62003817 AUR62003918 AUR62003931 AUR62004113
AUR62004261 AUR62004365 AUR62004417 AUR62004467 AUR62004499 AUR62004713 AUR62005087 AUR62005088 AUR62005096 AUR62005097 AUR62005098 AUR62005100 AUR62005101 AUR62005102 AUR62005103 AUR62005212 AUR62005231 AUR62005298 AUR62005813 AUR62006091 AUR62006173 AUR62006191 AUR62006214 AUR62007008 AUR62007848
AUR62008022 AUR62008246 AUR62008370 AUR62008484 AUR62009599 AUR62009600 AUR62009763 AUR62009886 AUR62009952 AUR62009953 AUR62009999 AUR62010003 AUR62010051 AUR62010177 AUR62010239 AUR62010243 AUR62010297 AUR62010298 AUR62010482 AUR62010635 AUR62010709 AUR62010717 AUR62010758 AUR62010787 AUR62010791
AUR62010798 AUR62010805 AUR62010859 AUR62010933 AUR62010949 AUR62011035 AUR62011487 AUR62011847 AUR62011940 AUR62012018 AUR62012121 AUR62012139 AUR62012151 AUR62012337 AUR62012551 AUR62012552 AUR62012553 AUR62012768 AUR62012798 AUR62012800 AUR62012801 AUR62013127 AUR62013445 AUR62013898 AUR62013923
AUR62013924 AUR62014138 AUR62014252 AUR62014756 AUR62014815 AUR62015025 AUR62015026 AUR62015059 AUR62015122 AUR62015182 AUR62015353 AUR62015654 AUR62015861 AUR62015862 AUR62015948 AUR62016011 AUR62016025 AUR62016122 AUR62016246 AUR62016684 AUR62016933 AUR62017010 AUR62017278 AUR62017534 AUR62017536
AUR62017719 AUR62017722 AUR62017781 AUR62017929 AUR62018019 AUR62018069 AUR62018266 AUR62018292 AUR62018439 AUR62018440 AUR62018647 AUR62018648 AUR62018649 AUR62018702 AUR62018834 AUR62018985 AUR62018986 AUR62018988 AUR62019384 AUR62019402 AUR62019478 AUR62019520 AUR62019797 AUR62020226 AUR62020249
AUR62020635 AUR62020888 AUR62021229 AUR62021230 AUR62021327 AUR62021445 AUR62021486 AUR62021602 AUR62021851 AUR62021852 AUR62021853 AUR62021854 AUR62022098 AUR62022110 AUR62022149 AUR62022150 AUR62022433 AUR62022586 AUR62022596 AUR62022639 AUR62023061 AUR62023143 AUR62023206 AUR62023210 AUR62023256
AUR62023454 AUR62023629 AUR62023797 AUR62024183 AUR62024663 AUR62024688 AUR62024724 AUR62024809 AUR62024842 AUR62024853 AUR62025020 AUR62025334 AUR62025340 AUR62025578 AUR62025610 AUR62025653 AUR62026345 AUR62026832 AUR62026845 AUR62026848 AUR62027025 AUR62027122 AUR62027263 AUR62027655 AUR62027818
AUR62027822 AUR62027827 AUR62027828 AUR62027829 AUR62028434 AUR62028536 AUR62028585 AUR62028589 AUR62028771 AUR62028794 AUR62028822 AUR62029148 AUR62029230 AUR62029377 AUR62029535 AUR62029556 AUR62029583 AUR62029613 AUR62029626 AUR62029913 AUR62030014 AUR62030045 AUR62030046 AUR62030090 AUR62030094
AUR62030153 AUR62030411 AUR62030510 AUR62030729 AUR62030730 AUR62030733 AUR62030867 AUR62030948 AUR62030985 AUR62030997 AUR62030998 AUR62030999 AUR62031041 AUR62031061 AUR62031450 AUR62031483 AUR62031568 AUR62032255 AUR62032315 AUR62032316 AUR62032366 AUR62032377 AUR62032411 AUR62032772 AUR62032795
AUR62032803 AUR62032957 AUR62033362 AUR62033734 AUR62033735 AUR62033794 AUR62034170 AUR62034284 AUR62034705 AUR62034792 AUR62034820 AUR62034824 AUR62035142 AUR62035392 AUR62035408 AUR62035454 AUR62035640 AUR62035681 AUR62036119 AUR62036129 AUR62036152 AUR62036157 AUR62036179 AUR62036180 AUR62036368
AUR62036370 AUR62037201 AUR62037202 AUR62037203 AUR62037354 AUR62037970 AUR62038005 AUR62038065 AUR62038191 AUR62038212 AUR62038215 AUR62038231 AUR62038247 AUR62038269 AUR62038854 AUR62038895 AUR62038896 AUR62038934 AUR62039047 AUR62039089 AUR62039090 AUR62039091 AUR62039095 AUR62039096 AUR62039206
AUR62039425 AUR62039710 AUR62039748 AUR62039749 AUR62039834 AUR62039965 AUR62039966 AUR62040177 AUR62040250 AUR62040363 AUR62040420 AUR62040492 AUR62040508 AUR62040547 AUR62040715 AUR62040728 AUR62040767 AUR62041218 AUR62041245 AUR62041485 AUR62042285 AUR62042565 AUR62042575 AUR62042748 AUR62042749
AUR62042960 AUR62043544 AUR62043550 AUR62043996 AUR62043999 AUR62044099 AUR62044198 AUR62044412 AUR62044685 LOC110681697 LOC110681874 LOC110682023 LOC110682123 LOC110682167 LOC110682306 LOC110682324 LOC110682376 LOC110682408 LOC110682420 LOC110682424 LOC110682500 LOC110682960 LOC110683451 LOC110683481 LOC110683517
LOC110683565 LOC110683665 LOC110683736 LOC110684071 LOC110684078 LOC110684141 LOC110684186 LOC110684393 LOC110684668 LOC110684676 LOC110684816 LOC110685296 LOC110685431 LOC110685455 LOC110685805 LOC110685901 LOC110685925 LOC110685998 LOC110686008 LOC110686056 LOC110686149 LOC110686163 LOC110686227 LOC110686270 LOC110686398
LOC110687740 LOC110687815 LOC110687840 LOC110687870 LOC110687888 LOC110688018 LOC110688077 LOC110688087 LOC110688148 LOC110688167 LOC110688213 LOC110688240 LOC110688245 LOC110688275 LOC110688433 LOC110688442 LOC110688451 LOC110688495 LOC110688679 LOC110689156 LOC110689275 LOC110689361 LOC110689420 LOC110689690 LOC110690752
LOC110691172 LOC110692280 LOC110692623 LOC110692684 LOC110692688 LOC110692689 LOC110692741 LOC110693472 LOC110693473 LOC110693601 LOC110694019 LOC110694138 LOC110694211 LOC110694740 LOC110694747 LOC110694952 LOC110695000 LOC110695404 LOC110695555 LOC110696292 LOC110696384 LOC110696632 LOC110697861 LOC110697991 LOC110698107
LOC110698426 LOC110698514 LOC110698525 LOC110698732 LOC110698933 LOC110699169 LOC110699179 LOC110699469 LOC110699886 LOC110700177 LOC110700380 LOC110700412 LOC110700420 LOC110700423 LOC110700458 LOC110700475 LOC110700599 LOC110700625 LOC110700948 LOC110700990 LOC110701058 LOC110701271 LOC110701494 LOC110701558 LOC110701894
LOC110701954 LOC110702012 LOC110702402 LOC110703321 LOC110703583 LOC110703584 LOC110703585 LOC110703586 LOC110704388 LOC110704949 LOC110705025 LOC110705035 LOC110705130 LOC110705353 LOC110705364 LOC110705565 LOC110705752 LOC110706133 LOC110706209 LOC110706302 LOC110706615 LOC110706631 LOC110706670 LOC110706801 LOC110706891
LOC110707016 LOC110707070 LOC110707547 LOC110708518 LOC110709135 LOC110709272 LOC110709662 LOC110709678 LOC110709698 LOC110709715 LOC110709717 LOC110709772 LOC110709774 LOC110709815 LOC110709863 LOC110710088 LOC110710208 LOC110710244 LOC110710462 LOC110710463 LOC110710536 LOC110710697 LOC110711349 LOC110711496 LOC110711574
LOC110711603 LOC110711784 LOC110711854 LOC110711855 LOC110711954 LOC110712123 LOC110712343 LOC110712347 LOC110712355 LOC110712552 LOC110712603 LOC110712649 LOC110712782 LOC110713334 LOC110713373 LOC110713670 LOC110713680 LOC110713879 LOC110714037 LOC110714177 LOC110714179 LOC110714216 LOC110714309 LOC110714511 LOC110714540
LOC110714612 LOC110714615 LOC110714761 LOC110714875 LOC110715544 LOC110715736 LOC110716108 LOC110716136 LOC110716260 LOC110716416 LOC110716626 LOC110716755 LOC110717057 LOC110717079 LOC110717273 LOC110717374 LOC110717513 LOC110717518 LOC110717677 LOC110717822 LOC110717877 LOC110720009 LOC110720466 LOC110720577 LOC110720733
LOC110720908 LOC110720909 LOC110720910 LOC110721034 LOC110721196 LOC110721351 LOC110721357 LOC110721358 LOC110721489 LOC110721575 LOC110721687 LOC110721699 LOC110721860 LOC110721862 LOC110722300 LOC110722605 LOC110722631 LOC110722636 LOC110722653 LOC110722706 LOC110722725 LOC110723090 LOC110723285 LOC110723608 LOC110724347
LOC110724390 LOC110724443 LOC110724615 LOC110724617 LOC110724661 LOC110724883 LOC110725169 LOC110725180 LOC110725188 LOC110725195 LOC110725681 LOC110725768 LOC110725831 LOC110726367 LOC110726422 LOC110726450 LOC110726700 LOC110726824 LOC110726840 LOC110727418 LOC110727452 LOC110727767 LOC110728032 LOC110728123 LOC110728142
LOC110728563 LOC110729088 LOC110729183 LOC110729513 LOC110729555 LOC110729632 LOC110729688 LOC110730154 LOC110730224 LOC110730290 LOC110730372 LOC110730475 LOC110730706 LOC110731012 LOC110731185 LOC110731282 LOC110731351 LOC110731524 LOC110731541 LOC110731726 LOC110731741 LOC110731843 LOC110731928 LOC110732160 LOC110732495
LOC110732569 LOC110733090 LOC110733091 LOC110733093 LOC110733660 LOC110733898 LOC110734140 LOC110734207 LOC110734308 LOC110734333 LOC110734338 LOC110734604 LOC110734758 LOC110734793 LOC110734794 LOC110734795 LOC110734796 LOC110734861 LOC110734862 LOC110735074 LOC110735193 LOC110735194 LOC110735196 LOC110735212 LOC110735307
LOC110735519 LOC110735929 LOC110735935 LOC110736017 LOC110736060 LOC110736314 LOC110736390 LOC110736410 LOC110736608 LOC110736823 LOC110736844 LOC110736961 LOC110737282 LOC110737651 LOC110737707 LOC110737735 LOC110738046 LOC110738077 LOC110738078 LOC110738086 LOC110738147 LOC110738185 LOC110738692 LOC110738782 LOC110738804
LOC110738886 LOC110739145 LOC110739193 LOC110739249 LOC110739296 LOC110739315

Protein homeostasis > ubiquitin-proteasome system > ubiquitin-fold protein deconjugation (95):
AUR62029964 LOC110706693 AUR62036344 LOC110692668 LOC110720839 LOC110722697 LOC110711478 AUR62015500 LOC110731989 LOC110697513 LOC110698359 LOC110738958 LOC110688842 AUR62003115 LOC110724672 LOC110729393 LOC110709829 LOC110693693 LOC110726206 LOC110700114 AUR62024790 LOC110709751 LOC110714711 AUR62032431 LOC110720961
LOC110710151 LOC110693517 LOC110740166 AUR62017462 LOC110716441 LOC110706189 LOC110717421 LOC110688183 AUR62015764 AUR62012490 LOC110713331 LOC110731506 LOC110732326 LOC110683806 AUR62001902 LOC110688200 LOC110713945 AUR62040248 AUR62010849 AUR62040664 LOC110732387 LOC110682429 LOC110722385 LOC110740329 LOC110731978
LOC110692119 AUR62002202 LOC110707213 LOC110683553 LOC110722429 LOC110682060 LOC110705357 AUR62024137 LOC110728289 LOC110706949 LOC110688739 LOC110694868 LOC110716354 LOC110711902 AUR62024368 LOC110709399 LOC110686559 LOC110731850 LOC110738048 LOC110710676 AUR62002001 AUR62027884 LOC110720503 LOC110709742 AUR62003801
LOC110730329 AUR62003910 LOC110722788 LOC110710457 AUR62031100 AUR62037966 LOC110723842 AUR62020196 LOC110721535 LOC110733821 AUR62026946 LOC110687876 AUR62010137 LOC110735147 AUR62037702 LOC110694982 LOC110728116 AUR62028841 LOC110711962 LOC110739843

Protein homeostasis > ubiquitin-proteasome system > membrane-associated protein degradation (69):
AUR62001813, AUR62002627, AUR62002881, AUR62004738, AUR62004929, AUR62009599, AUR62009600, AUR62010379, AUR62011221, AUR62012681, AUR62012758, AUR62021347, AUR62021379, AUR62021975, AUR62025014, AUR62026909, AUR62028169, AUR62028841, AUR62030041, AUR62032242, AUR62034024, AUR62034478, AUR62035639, AUR62040576, AUR62040653,
AUR62042013, AUR62043003, AUR62043006, LOC110684029, LOC110686107, LOC110688080, LOC110688082, LOC110688174, LOC110688392, LOC110688451, LOC110689554, LOC110689668, LOC110690127, LOC110691301, LOC110692305, LOC110692336, LOC110694952, LOC110698500, LOC110700359, LOC110700935, LOC110705049, LOC110705187, LOC110707069, LOC110711902, LOC110713334,
LOC110714720, LOC110720418, LOC110721789, LOC110722751, LOC110722821, LOC110722857, LOC110724950, LOC110726747, LOC110728190, LOC110731292, LOC110732281, LOC110732358, LOC110733205, LOC110733973, LOC110734189, LOC110734404, LOC110735062, LOC110737107, LOC110738372

Protein homeostasis > ubiquitin-proteasome system > 26S proteasome (88):
LOC110727865, LOC110699239, AUR62005017, AUR62011284, AUR62003349, LOC110719768, LOC110736846, AUR62012212, AUR62041213, LOC110700153, LOC110683996, LOC110714880, LOC110721792, LOC110713156, LOC110735183, LOC110683994, LOC110739247, AUR62027324, LOC110689294, LOC110712607, LOC110717734, LOC110722727, AUR62042882, LOC110687899, LOC110729117,
LOC110701910, LOC110694725, LOC110696719, LOC110710631, LOC110713165, LOC110683772, LOC110686501, AUR62015980, LOC110710182, LOC110689359, AUR62002222, LOC110694721, LOC110705127, LOC110730039, AUR62011063, LOC110698429, LOC110721423, LOC110699074, LOC110725625, AUR62011144, LOC110712370, LOC110724636, AUR62043061, LOC110710706, LOC110732178,
AUR62005210, LOC110713351, AUR62012361, AUR62007205, LOC110727111, LOC110700068, LOC110732259, AUR62034778, LOC110710482, LOC110709873, AUR62015075, LOC110732673, LOC110737030, AUR62039996, LOC110699488, LOC110731855, LOC110721091, LOC110729663, LOC110714190, LOC110726812, AUR62032921, AUR62041673, LOC110684828, LOC110715735, AUR62038358,
LOC110704877, AUR62035123, AUR62043839, LOC110728105, LOC110688011, AUR62034441, AUR62031490, LOC110696279, AUR62032346, LOC110686388, AUR62032572, LOC110726691, LOC110735229

Identifier: 19.2
Parent bin: Protein homeostasis
Child terms with annotated genes: Protein homeostasis > ubiquitin-proteasome system > N-degron pathways (62); Protein homeostasis > ubiquitin-proteasome system > ubiquitin-fold protein conjugation (681); Protein homeostasis > ubiquitin-proteasome system > ubiquitin-fold protein deconjugation (95); Protein homeostasis > ubiquitin-proteasome system > membrane-associated protein degradation (69); Protein homeostasis > ubiquitin-proteasome system > 26S proteasome (88)
